Organism: Natrialba chahannaoensis JCM 10990. Proteins placed by automatic annotation (unreviewed entries).

Sub-pathway: L-threonine from L-aspartate
Step 1 of 5: aspartate kinase (EC 2.7.2.4). Genes: C482_04109 (M0B0F7)
  L-aspartate + ATP = 4-phospho-L-aspartate + ADP [RHEA:23776]
Step 4 of 5: homoserine kinase (EC 2.7.1.39). Genes: thrB (C482_07309, M0AW04)
  L-homoserine + ATP = O-phospho-L-homoserine + ADP + H(+) [RHEA:13985]
Step 5 of 5: threonine synthase (EC 4.2.3.1). Genes: C482_05016 (M0AWX9)
  O-phospho-L-homoserine + H2O = L-threonine + phosphate [RHEA:10840]

Not placed at a step:
Other members. Genes: C482_18227 (M0A8Q1)

Pathway: L-threonine biosynthesis (amino-acid biosynthesis) in Natrialba chahannaoensis JCM 10990.
